Organism: Simiduia agarivorans SA1 = DSM 21679. Proteins placed by automatic annotation (unreviewed entries).

Sub-pathway: 3-deoxy-D-manno-octulosonate from D-ribulose 5-phosphate
Step 2 of 3: 3-deoxy-8-phosphooctulonate synthase (EC 2.5.1.55). Genes: kdsA (M5M_04945, K4KGT3)
  D-arabinose 5-phosphate + phosphoenolpyruvate + H2O = 3-deoxy-alpha-D-manno-2-octulosonate-8-phosphate + phosphate [RHEA:14053]

Pathway: 3-deoxy-D-manno-octulosonate biosynthesis (carbohydrate biosynthesis) in Simiduia agarivorans SA1 = DSM 21679.
